# Carbohydrate metabolism > sucrose metabolism

Organism: Eucalyptus grandis
Source: MapMan bin assignment (PLAZA 5.0)

Carbohydrate metabolism > sucrose metabolism > triose-phosphate translocation (2):
LOC104445240 LOC104453898

Carbohydrate metabolism > sucrose metabolism > biosynthesis (19):
Eucgr.E03528 LOC104420884 LOC104422491 LOC104425668 LOC104433225 LOC104434011 LOC104437014 LOC104438376 LOC104441298 LOC104445410 LOC104446642 LOC104448748 LOC104449094 LOC104449602 LOC104449786 LOC104453687 LOC104454069 LOC104456017 UGP

Carbohydrate metabolism > sucrose metabolism > translocation (1):
- LOC104433612 (sucrose transport protein SUC3)

Carbohydrate metabolism > sucrose metabolism > degradation (43):
- Eucgr.A02848
- Eucgr.A02851
- Eucgr.B01577
- Eucgr.C00569
- Eucgr.F01010
- Eucgr.H03496
- Eucgr.H03515
- Eucgr.K00816
- Eucgr.L03071
- LOC104414686 (alkaline/neutral invertase A, mitochondrial)
- LOC104421280 (alkaline/neutral invertase E, chloroplastic)
- LOC104421490 (hexokinase-3)
- LOC104422202 (sucrose synthase 5)
- LOC104424366 (probable fructokinase-7)
- LOC104425866 (sucrose synthase 6)
- LOC104426782 (sucrose synthase 2)
- LOC104433860 (hexokinase-3)
- LOC104434099 (alkaline/neutral invertase C, mitochondrial)
- LOC104434467 (probable fructokinase-1)
- LOC104436225 (hexokinase-2)
- LOC104436385 (sucrose synthase)
- LOC104436555 (hexokinase-1)
- LOC104437851 (beta-fructofuranosidase, insoluble isoenzyme CWINV6)
- LOC104437852 (beta-fructofuranosidase, insoluble isoenzyme CWINV1)
- LOC104437963 (sucrose synthase-like)
- LOC104437966 (sucrose synthase)
- LOC104438216 (hexokinase-1)
- LOC104439047 (hexokinase-2)
- LOC104440058 (sucrose synthase 4)
- LOC104440059 (sucrose synthase)
- LOC104440060 (sucrose synthase)
- LOC104441883 (acid beta-fructofuranosidase)
- LOC104447604 (beta-fructofuranosidase, insoluble isoenzyme 3)
- LOC104448837 (hexokinase-2, chloroplastic)
- LOC104448846 (probable alkaline/neutral invertase B)
- LOC104449505 (probable alkaline/neutral invertase D)
- LOC104449672 (acid beta-fructofuranosidase 1, vacuolar)
- LOC104449704 (probable fructokinase-6, chloroplastic)
- LOC104449974 (beta-fructofuranosidase, insoluble isoenzyme CWINV1)
- LOC104449979 (beta-fructofuranosidase, insoluble isoenzyme CWINV1)
- LOC104453398 (probable alkaline/neutral invertase B)
- LOC104454110 (neutral/alkaline invertase 3, chloroplastic)
- LOC104456736 (sucrose synthase 2)

Carbohydrate metabolism > sucrose metabolism > regulation of sucrose/starch partitioning (1):
- LOC104422377 (6-phosphofructo-2-kinase/fructose-2,6-bisphosphatase)

Identifier: 3.1
Parent bin: Carbohydrate metabolism
Child terms with annotated genes: Carbohydrate metabolism > sucrose metabolism > triose-phosphate translocation (2); Carbohydrate metabolism > sucrose metabolism > biosynthesis (19); Carbohydrate metabolism > sucrose metabolism > translocation (1); Carbohydrate metabolism > sucrose metabolism > degradation (43); Carbohydrate metabolism > sucrose metabolism > regulation of sucrose/starch partitioning (1)
